Cysteine biosynthesis in Alkalihalobacillus sp. LMS39

Genome GCF_022812285.1 (Bacilli); 6 of 8 orthologous groups present.

- MET3, Sulfate adenylyltransferase small subunit (COG2046; EC 2.7.7.4): MM271_RS10420 (WP_243534448.1, 387 aa)
- CysC, Adenylylsulfate kinase (COG0529; EC 2.7.1.25): MM271_RS10430 (WP_243533730.1, 208 aa)
- CysH, Phosphoadenylyl sulfate (PAPS) reductase (COG0175; EC 1.8.4.8): MM271_RS10415 (WP_243533727.1, 237 aa)
- CysI, Sulfite reductase beta subunit (hemoprotein) (COG0155; EC 1.8.1.2): MM271_RS10435 (WP_243533732.1, 539 aa), MM271_RS10495 (WP_243534449.1, 538 aa)
- CysE, Serine acetyltransferase (COG1045; EC 2.3.1.30): MM271_RS00595 (WP_243530439.1, 222 aa)
- CysK, Cysteine synthase (COG0031; EC 2.5.1.47): MM271_RS00410 (WP_243530420.1, 307 aa), MM271_RS20325 (WP_243529322.1, 312 aa)
Not found in this genome: CysN (COG2895), CysJ (COG0369)
